Peptidyl-diphthamide biosynthesis in Oryzias melastigma

Class: Protein modification. Proteins placed by automatic annotation (unreviewed entries).

Member: diphthine--ammonia ligase (EC 6.3.1.14). Genes: ENSOMEG00000000356.1 (A0A3B3C698)
  diphthine-[translation elongation factor 2] + NH4(+) + ATP = diphthamide-[translation elongation factor 2] + AMP + diphosphate + H(+) [RHEA:19753]
Member: 2-(3-amino-3-carboxypropyl)histidine synthase (EC 2.5.1.108). Genes: ENSOMEG00000004771.1 (A0A3B3BF93)
  L-histidyl-[translation elongation factor 2] + S-adenosyl-L-methionine = 2-[(3S)-amino-3-carboxypropyl]-L-histidyl-[translation elongation factor 2] + S-methyl-5'-thioadenosine + H(+) [RHEA:36783]
Member: diphthine methyl ester synthase (EC 2.1.1.314). Genes: ENSOMEG00000007053.1 (A0A3B3BLU4)
  2-[(3S)-amino-3-carboxypropyl]-L-histidyl-[translation elongation factor 2] + 4 S-adenosyl-L-methionine = diphthine methyl ester-[translation elongation factor 2] + 4 S-adenosyl-L-homocysteine + 3 H(+) [RHEA:42652]
Other members. Genes: ENSOMEG00000000477.1 (A0A3B3CHR5)
